Protein modification > lipidation > glycophosphatidylinositol (GPI) anchor addition > GPI transamidase complex > component PIG-T
Zea mays, MapMan bin assignment (PLAZA 5.0)

Identifier: 18.3.4.2.3
Parent bin: Protein modification > lipidation > glycophosphatidylinositol (GPI) anchor addition > GPI transamidase complex

Genes assigned to this bin (2):
- Zm00001eb184180
- LOC103629437 (GPI transamidase component PIG-T)
